AGORA2 Flavonifractor plautii ERR2221213: Galactose metabolism
Organism: Flavonifractor plautii ERR2221213
3 reactions and 3 genes.

1. UTP-Glucose-1-Phosphate Uridylyltransferase (GALU), EC 2.7.7.9
   D-Glucose 1-phosphate + proton + UTP <=> Diphosphate + UDPglucose  (cytosol)
   Genes: ERR2221213.contigs.RAST.CDS.1096

2. UDPglucose 4-Epimerase (UDPG4E), EC 5.1.3.2
   UDPglucose <=> UDP-D-galactose(2-)  (cytosol)
   Genes: ERR2221213.contigs.RAST.CDS.4049

3. Tagatose-bisphosphate aldolase (TGBPA), EC 4.1.2.40
   D-Tagatose 1,6-biphosphate <=> Dihydroxyacetone phosphate + Glyceraldehyde 3-phosphate  (cytosol)
   Genes: ERR2221213.contigs.RAST.CDS.3299